Clusters of the STRING functional association network
Organism: Shigella boydii CDC 3083-94

Mixed, incl. Elongation factor Tu GTP binding domain, and rRNA (guanine-N(2)-)-methyltransferase RsmC/RlmG: zapE, mioC, rsmC, rimI, prfC
Mixed, incl. Menaquinone biosynthesis, and L-amino acid transmembrane transporter activity: rof, yaeP, ACD09252.1, ACD08707.1, cutF, pheP, dcuC, ACD06975.1, ACD09089.1, ACD09441.1, ACD08443.1, tyrP, ychM, ACD09872.1, rnb, ydiL, ACD08090.1, ACD09323.1, ycdX, ACD08359.1, ACD10431.1, ACD06712.1, ACD06461.1, ACD09375.1, ybjL, rhtA, ACD08933.1, menE, menC, menB, menH, menD, menF, ACD08605.1, rnz, ACD08081.1, ACD07759.1, ACD06360.1, alaE, yqfB, ACD09589.1, deaD, mtr, ACD10451.1, ACD09965.1, yidE, menA, ACD07564.1, yjjB, ACD08690.1
Mixed, incl. Menaquinone biosynthesis, and TrkA-C domain: rof, yaeP, ACD09252.1, ACD08707.1, cutF, dcuC, ACD06975.1, ACD09089.1, ACD09441.1, ACD08443.1, tyrP, ychM, ACD09872.1, ydiL, ACD08090.1, ACD09323.1, ycdX, ACD06461.1, ACD08933.1, menE, menC, menB, menH, menD, menF, ACD08605.1, rnz, ACD08081.1, ACD06360.1, alaE, yqfB, ACD09589.1, yidE, menA, ACD07564.1, yjjB, ACD08690.1
Mostly uncharacterized, incl. YidE/YbjL duplication, and C4-dicarboxylate transport: rof, yaeP, ACD09252.1, ACD08707.1, cutF, dcuC, ACD09441.1, ACD08443.1, tyrP, ACD09872.1, ACD08090.1, ACD09323.1, ycdX, ACD06461.1, ACD06360.1, alaE, yqfB, ACD09589.1, yidE, ACD07564.1, yjjB, ACD08690.1
Mostly uncharacterized, incl. YidE/YbjL duplication, and C4-dicarboxylate transport: dcuC, ACD09441.1, ACD08443.1, tyrP, ACD08090.1, ACD09323.1, ycdX, yqfB, yidE, ACD07564.1, yjjB, ACD08690.1
Mixed, incl. YidE/YbjL duplication, and C4-dicarboxylate transport: dcuC, yqfB, yidE, yjjB, ACD08690.1
Mixed, incl. 3-5 exoribonuclease Rv2179c-like domain, and RF-1 domain: rof, yaeP, ACD09252.1, ACD08707.1, cutF, ACD09872.1, ACD06461.1, ACD06360.1, alaE, ACD09589.1
Mixed, incl. RF-1 domain, and Restriction endonuclease type II-like: rof, yaeP, ACD09252.1, ACD08707.1, cutF
Mixed, incl. 3-5 exoribonuclease Rv2179c-like domain, and RmlD substrate binding domain: ACD09872.1, ACD06461.1, ACD06360.1, alaE, ACD09589.1
Menaquinone biosynthesis, and tRNA 3-end processing: ydiL, ACD08933.1, menE, menC, menB, menH, menD, menF, ACD08605.1, rnz, menA
Menaquinone biosynthesis: menE, menC, menB, menH, menD, menF
